Hexose metabolism in Anaerotruncus colihominis DSM 17241

Class: Carbohydrate metabolism. Proteins placed by automatic annotation (unreviewed entries).

Member: aldose 1-epimerase (EC 5.1.3.3). Genes: ANACOL_03661 (B0PFS9)
  alpha-D-glucose = beta-D-glucose [RHEA:10264]
